Spermidine biosynthesis in Roseibium alexandrii DFL-11

Class: Amine and polyamine biosynthesis. Proteins placed by automatic annotation (unreviewed entries).

Sub-pathway: spermidine from putrescine
Step 1 of 1: spermidine synthase (EC 2.5.1.16). Genes: speE (SADFL11_947, A0A5E8GWE4)
  S-adenosyl 3-(methylsulfanyl)propylamine + putrescine = S-methyl-5'-thioadenosine + spermidine + H(+) [RHEA:12721]
